One subsystem of 2070688.3 (emmamglass/ProbioticsAndWomensHealth), a genome-scale metabolic model of Rubneribacter badeniensis: 16 reactions and 9 genes.
The model file names no subsystems; reactions are grouped by the subsystem or pathway that their identifiers have in BiGG, VMH, KEGG or MetaCyc, so a group may be only a fragment of its pathway.
The model names genes by KEGG entries, such as gpa:GPA_02220. These are probably homologs, not this organism's own genes.

reaction | equation | compartment | EC | gene rule | PMID
(S)-2-acetolactate pyruvate-lyase (carboxylating) | 2 Pyruvate + H+ => CO2 + (2S)-2-hydroxy-2-methyl-3-oxobutanoate | cytosol | 2.2.1.6, 4.1.3.18 | gpa:GPA_02220 or ele:Elen_1877 | -
(R)-2,3-Dihydroxy-3-methylbutanoate:NADP+ oxidoreductase (isomerizing) | NADPH + H+ + (2S)-2-hydroxy-2-methyl-3-oxobutanoate <=> NADP + (2R)-2,3-dihydroxy-3-methylbutanoate | cytosol | 1.1.1.86 | aeq:AEQU_1128 | -
(R)-2,3-Dihydroxy-3-methylbutanoate hydro-lyase | (2R)-2,3-dihydroxy-3-methylbutanoate => H2O + 3-Methyl-2-oxobutanoate | cytosol | 4.2.1.9 | ele:Elen_1878 | -
2-Isopropylmalate Synthase | 3-Methyl-2-oxobutanoate + H2O + Acetyl-CoA => 2-Isopropylmalate + CoA + H+ | cytosol | 2.3.3.13, 4.1.3.12 | ele:Elen_1866 or eyy:EGYY_23660 | -
Isopropylmalate Isomerase | 2-Isopropylmalate <=> H2O + 2-Isopropylmaleate | cytosol | 4.2.1.33 | eyy:EGYY_22210 or eyy:EGYY_22220 | -
Isopropylmalate Isomerase | 3-Isopropylmalate <=> 2-Isopropylmaleate + H2O | cytosol | 4.2.1.33 | eyy:EGYY_22210 or eyy:EGYY_22220 | -
(S)-2-Acetolactate methylmutase | (2S)-2-hydroxy-2-methyl-3-oxobutanoate <=> 2-Oxo-3-hydroxyisovalerate | cytosol | 1.1.1.86, 5.4.99.3 | aeq:AEQU_1128 | -
(R)-2,3-Dihydroxy-3-methylbutanoate:NADP+ oxidoreductase | NADP + 2,3-Dihydroxy-isovalerate <=> NADPH + H+ + 2-Oxo-3-hydroxyisovalerate | cytosol | 1.1.1.86 | aeq:AEQU_1128 | -
(R)-2-Methylmalate Hydro-Lyase | D-Citramalate <=> H2O + Citraconate | cytosol | 4.2.1.35 | eyy:EGYY_22210 or eyy:EGYY_22220 | -
2-methylmaleate hydratase | Citraconate + H2O <=> D-erythro-3-Methylmalate | cytosol | - | eyy:EGYY_22210 or eyy:EGYY_22220 | -
(2R,3S)-3-methylmalate:NAD+ oxidoreductase | NAD + D-erythro-3-Methylmalate => NADH + CO2 + 2-Oxobutyrate | cytosol | 1.1.1.85 | ele:Elen_0585 | -
Acetolactate Synthase | Pyruvate + H+ + 2-Oxobutyrate <=> CO2 + 2-Aceto-2-hydroxybutanoate | cytosol | 2.2.1.6 | gpa:GPA_02220 or ele:Elen_1877 | -
(S)-2-Aceto-2-hydroxybutanoate:NADP+ oxidoreductase (isomerizing) | 2-Aceto-2-hydroxybutanoate <=> (R)-3-Hydroxy-3-methyl-2-oxopentanoate | cytosol | 1.1.1.86, 5.4.99.3 | aeq:AEQU_1128 | -
(R)-2,3-Dihydroxy-3-methylpentanoate:NADP+ oxidoreductase | NADP + 2,3-Dihydroxy-3-methylvalerate <=> NADPH + H+ + (R)-3-Hydroxy-3-methyl-2-oxopentanoate | cytosol | 1.1.1.86 | aeq:AEQU_1128 | -
Dihydroxy-Acid Dehydratase | 2,3-Dihydroxy-3-methylvalerate => 3MOP + H2O | cytosol | 4.2.1.9 | ele:Elen_1878 | -
(2R,3S)-3-isopropylmalate:NAD+ oxidoreductase | NAD + 3-Isopropylmalate <=> 2-isopropyl-3-oxosuccinate + NADH + H+ | cytosol | 1.1.1.85 | ele:Elen_0585 | -

Genes: ele:Elen_1866, eyy:EGYY_23660, gpa:GPA_02220, ele:Elen_1877, eyy:EGYY_22210, eyy:EGYY_22220, ele:Elen_1878, aeq:AEQU_1128, ele:Elen_0585

Subsystem: Valine, leucine and isoleucine biosynthesis